Amino acid metabolism > biosynthesis > aspartate family > asparagine > omega-amidase
Capsicum annuum, MapMan bin assignment (PLAZA 5.0)

Identifier: 4.1.2.1.4
Parent bin: Amino acid metabolism > biosynthesis > aspartate family > asparagine

Genes assigned to this bin (3):
- CAN.G1110.33
- CAN.G179.21
- CAN.G308.25
